Pathway: Pinene, camphor and geraniol degradation - Enterobacter lignolyticus SCF1
KEGG pathway esc00907
Organism: Enterobacter lignolyticus SCF1 (Prokaryotes > Bacteria > Enterobacteria > Pluralibacter)
The steps and any description are KEGG's general ones. This genome's genes are matched to them by orthology.
Class: Metabolism > Metabolism of terpenoids and polyketides

## Reactions
Geraniol => Geranial. Geraniol + NADP+ <=> Geranial + NADPH + H+ (R03581, EC 1.1.1.183). Catalysed by alcohol/geraniol dehydrogenase (NADP+): Entcl_3879.
7-Methyl-3-oxo-6-octenoyl-CoA => 5-Methylhex-4-enoyl-CoA. 7-Methyl-3-oxo-6-octenoyl-CoA + CoA <=> 5-Methylhex-4-enoyl-CoA + Acetyl-CoA (R08091, EC 2.3.1.16). Catalysed by acetyl-CoA acyltransferase: Entcl_1391, Entcl_4193.
(2E)-5-Methylhexa-2,4-dienoyl-CoA => 3-Hydroxy-5-methylhex-4-enoyl-CoA. (2E)-5-Methylhexa-2,4-dienoyl-CoA + H2O <=> 3-Hydroxy-5-methylhex-4-enoyl-CoA (R08093, EC 4.2.1.17). Catalysed by enoyl-CoA hydratase: Entcl_2417; 3-hydroxyacyl-CoA dehydrogenase / enoyl-CoA hydratase / 3-hydroxybutyryl-CoA epimerase: Entcl_1392; 3-hydroxyacyl-CoA dehydrogenase / enoyl-CoA hydratase / 3-hydroxybutyryl-CoA epimerase / enoyl-CoA isomerase: Entcl_4192.
3-Hydroxy-5-methylhex-4-enoyl-CoA => 5-Methyl-3-oxo-4-hexenoyl-CoA. 3-Hydroxy-5-methylhex-4-enoyl-CoA + NAD+ <=> 5-Methyl-3-oxo-4-hexenoyl-CoA + NADH + H+ (R08094, EC 1.1.1.35). Catalysed by 3-hydroxyacyl-CoA dehydrogenase / enoyl-CoA hydratase / 3-hydroxybutyryl-CoA epimerase: Entcl_1392; 3-hydroxyacyl-CoA dehydrogenase / enoyl-CoA hydratase / 3-hydroxybutyryl-CoA epimerase / enoyl-CoA isomerase: Entcl_4192.
5-Methyl-3-oxo-4-hexenoyl-CoA => 3-Methylcrotonyl-CoA. 5-Methyl-3-oxo-4-hexenoyl-CoA + CoA <=> 3-Methylcrotonyl-CoA + Acetyl-CoA (R08095, EC 2.3.1.16). Catalysed by acetyl-CoA acyltransferase: Entcl_1391, Entcl_4193.
cis-2-Methyl-5-isopropylhexa-2,5-dienoyl-CoA => 3-Hydroxy-2,6-dimethyl-5-methylene-heptanoyl-CoA. cis-2-Methyl-5-isopropylhexa-2,5-dienoyl-CoA + H2O <=> 3-Hydroxy-2,6-dimethyl-5-methylene-heptanoyl-CoA (R06411, EC 4.2.1.17). Catalysed by enoyl-CoA hydratase: Entcl_2417; 3-hydroxyacyl-CoA dehydrogenase / enoyl-CoA hydratase / 3-hydroxybutyryl-CoA epimerase: Entcl_1392; 3-hydroxyacyl-CoA dehydrogenase / enoyl-CoA hydratase / 3-hydroxybutyryl-CoA epimerase / enoyl-CoA isomerase: Entcl_4192.
trans-2-Methyl-5-isopropylhexa-2,5-dienoyl-CoA => 3-Hydroxy-2,6-dimethyl-5-methylene-heptanoyl-CoA. trans-2-Methyl-5-isopropylhexa-2,5-dienoyl-CoA + H2O <=> 3-Hydroxy-2,6-dimethyl-5-methylene-heptanoyl-CoA (R06412, EC 4.2.1.17). Catalysed by enoyl-CoA hydratase: Entcl_2417; 3-hydroxyacyl-CoA dehydrogenase / enoyl-CoA hydratase / 3-hydroxybutyryl-CoA epimerase: Entcl_1392; 3-hydroxyacyl-CoA dehydrogenase / enoyl-CoA hydratase / 3-hydroxybutyryl-CoA epimerase / enoyl-CoA isomerase: Entcl_4192.
Nerol => cis-Citral. Nerol + NADP+ <=> cis-Citral + NADPH + H+ (R08083, EC 1.1.1.183). Catalysed by alcohol/geraniol dehydrogenase (NADP+): Entcl_3879.
